One subsystem of EMBL GEMs Corynebacterium humireducens NBRC 106098 DSM 45392, a genome-scale metabolic model of Corynebacterium humireducens NBRC 106098 DSM 45392: 9 reactions and 11 genes.
The model file names no subsystems; reactions are grouped by the subsystem or pathway that their identifiers have in BiGG, VMH, KEGG or MetaCyc, so a group may be only a fragment of its pathway.

1. Alanyl aminopeptidase (cys-gly), EC 3.4.13.18
   Cys-Gly + H2O => L-Cysteine + Glycine  (cytosol)
   Genes: WP_040086269.1 or WP_040086566.1

2. Cysteine Desulfhydrase, EC 4.4.1.8
   L-Cysteine + H2O => Hydrogen sulfide + Ammonium + Pyruvate  (cytosol)
   Genes: WP_040084936.1

3. Cysteine synthase, EC 2.5.1.65
   O-Acetyl-L-serine + Hydrogen sulfide => Acetate + L-Cysteine + H+  (cytosol)
   Genes: WP_040085694.1 or WP_040086656.1

4. Sulfate adenyltransferase, EC 2.7.7.4
   ATP + GTP + H2O + Sulfate => Adenosine 5'-phosphosulfate + GDP + Phosphate + Diphosphate  (cytosol)
   Genes: WP_040084829.1 or (WP_040086898.1 and WP_040086900.1)

5. Adenylyl-sulfate kinase, EC 2.7.1.25
   Adenosine 5'-phosphosulfate + ATP => ADP + H+ + 3'-Phosphoadenylyl sulfate  (cytosol)
   Genes: WP_040086898.1 and WP_040086900.1

6. Phosphoadenylyl-sulfate reductase (thioredoxin), EC 1.8.4.8
   3'-Phosphoadenylyl sulfate + Reduced thioredoxin => 2 H+ + Adenosine 3',5'-bisphosphate + Sulfite + Oxidized thioredoxin  (cytosol)
   Genes: WP_082028454.1

7. 3',5'-bisphosphate nucleotidase, EC 3.1.3.7
   H2O + Adenosine 3',5'-bisphosphate => AMP + Phosphate  (cytosol)
   Genes: WP_040085239.1

8. S-sulfo-L-cysteine sulfite lyase
   2 Reduced glutathione + S-Sulfo-L-cysteine => L-Cysteine + Oxidized glutathione + H+ + Sulfite  (cytosol)

9. Serine O-acetyltransferase, EC 2.3.1.30
   Acetyl-CoA + L-Serine <=> O-Acetyl-L-serine + CoA  (cytosol)
   Genes: WP_040086658.1

Genes: WP_040086898.1, WP_040086900.1, WP_040086269.1, WP_040086566.1, WP_040085239.1, WP_040084936.1, WP_040085694.1, WP_040086656.1, WP_082028454.1, WP_040084829.1, WP_040086658.1

Subsystem: Cysteine Metabolism